DTDP-L-rhamnose biosynthesis in Roseospira visakhapatnamensis

Class: Carbohydrate biosynthesis. Proteins placed by automatic annotation (unreviewed entries).

Member: dTDP-4-dehydrorhamnose 3,5-epimerase (EC 5.1.3.13). Genes: GGD89_002259 (A0A7W6WAL4)
  dTDP-4-dehydro-6-deoxy-alpha-D-glucose = dTDP-4-dehydro-beta-L-rhamnose [RHEA:16969]
Member: dTDP-4-dehydrorhamnose reductase (EC 1.1.1.133). Genes: GGD89_002257 (A0A7W6RE23)
  dTDP-beta-L-rhamnose + NADP(+) = dTDP-4-dehydro-beta-L-rhamnose + NADPH + H(+) [RHEA:21796]
